Secondary metabolism > terpenoids > carotenoid biosynthesis > xanthophylls > carotenoid hydroxylase activities > carotenoid hydroxylase
Anthoceros agrestis, MapMan bin assignment (PLAZA 5.0)

Identifier: 9.1.6.2.1.4
Parent bin: Secondary metabolism > terpenoids > carotenoid biosynthesis > xanthophylls > carotenoid hydroxylase activities

Genes assigned to this bin (1):
- AagrBONN_evm.TU.Sc2ySwM_117.2648
